EMBL GEMs Psychroserpens mesophilus JCM 13413: Glyoxylate and dicarboxylate metabolism
Organism: Psychroserpens mesophilus JCM 13413
3 reactions and 2 genes.
The model file names no subsystems; reactions are grouped by the subsystem or pathway that their identifiers have in BiGG, VMH, KEGG or MetaCyc, so a group may be only a fragment of its pathway.

1. Formate Dehydrogenase (ferrocytochrome c6) (periplasm)
   Formate [cytosol] + 2 Ferricytochrome c6 [periplasm] -> CO2 [cytosol] + H+ [cytosol] + 2 Ferrocytochrome c6 [periplasm]

2. Glycine oxidase, EC 1.4.3.19, 1.4.3.3
   Glycine + H2O + O2 -> Glyoxylate + Hydrogen peroxide + Ammonium  (cytosol)
   Genes: WP_040248423.1

3. Glyoxylate oxidase
   Glyoxylate + H2O + Nicotinamide adenine dinucleotide -> 2 H+ + Nicotinamide adenine dinucleotide - reduced + Oxalate  (cytosol)
   Genes: WP_040249874.1